MapMan bin: Coenzyme metabolism > prenylquinone biosynthesis > ubiquinone biosynthesis > accessory protein activities > ABC1-type kinase (COQ8)
Species: Beta vulgaris subsp. vulgaris
Database: MapMan bin assignment (MapMan store resource 534)
Identifier: 7.8.3.5.2
Parent bin: Coenzyme metabolism > prenylquinone biosynthesis > ubiquinone biosynthesis > accessory protein activities

Genes assigned to this bin (1):
- bv1_013590_ewnq
